# Steroid degradation - Bradyrhizobium arachidis
KEGG pathway barh00984
Organism: Bradyrhizobium arachidis (Prokaryotes > Bacteria > Alphaproteobacteria > Bradyrhizobium)
Derived from the reference map by orthology, which does not show that the pathway is active here.
Class: Metabolism > Xenobiotics biodegradation and metabolism

Reactions
* Androstenedione => Androsta-1,4-diene-3,17-dione. Androstenedione + Acceptor <=> Androsta-1,4-diene-3,17-dione + Reduced acceptor (R09884, EC 1.3.99.4). Catalysed by 3-oxosteroid 1-dehydrogenase: WN72_09200.
* 3-Hydroxy-9,10-secoandrosta-1,3,5(10)-triene-9,17-dione => 3,4-Dihydroxy-9,10-secoandrosta-1,3,5(10)-triene-9,17-dione. 3-Hydroxy-9,10-secoandrosta-1,3,5(10)-triene-9,17-dione + Reduced FMN + Oxygen <=> 3,4-Dihydroxy-9,10-secoandrosta-1,3,5(10)-triene-9,17-dione + FMN + H2O (R09819, EC 1.14.14.12). Catalysed by 3-hydroxy-9,10-secoandrosta-1,3,5(10)-triene-9,17-dione monooxygenase: WN72_34045.
* 3-[(3aS,4S,5R,7aS)-5-Hydroxy-7a-methyl-1-oxooctahydro-1H-inden-4-yl]-3-hydroxypropanoyl-CoA <=> 3-[(3aS,4S,5R,7aS)-5-Hydroxy-7a-methyl-1-oxooctahydro-1H-inden-4-yl]-3-oxopropanoyl-CoA (R13478). Catalysed by 3-hydroxyl acyl-CoA dehydrogenase: WN72_35340.
* 3-[(3aS,4S,5R,7aS)-5-Hydroxy-7a-methyl-1-oxooctahydro-1H-inden-4-yl]-3-oxopropanoyl-CoA => Acetyl-CoA + (3aS,4S,5R,7aS)-5-Hydroxy-7a-methyl-1-oxooctahydro-1H-indene-4-carboxyl-CoA. 3-[(3aS,4S,5R,7aS)-5-Hydroxy-7a-methyl-1-oxooctahydro-1H-inden-4-yl]-3-oxopropanoyl-CoA + CoA <=> (3aS,4S,5R,7aS)-5-Hydroxy-7a-methyl-1-oxooctahydro-1H-indene-4-carboxyl-CoA + Acetyl-CoA (R13479, EC 2.3.1.16). Catalysed by acetyl-CoA acyltransferase: WN72_06095, WN72_35545, WN72_42075, WN72_43805.
* 9-Carboxy-6-methyl-3,7-dioxononanoyl-CoA => Acetyl-CoA + 7-Carboxy-4-methyl-5-oxoheptanoyl-CoA. 9-Carboxy-6-methyl-3,7-dioxononanoyl-CoA + CoA <=> 7-Carboxy-4-methyl-5-oxoheptanoyl-CoA + Acetyl-CoA (R13483, EC 2.3.1.16). Catalysed by acetyl-CoA acyltransferase: WN72_06095, WN72_35545, WN72_42075, WN72_43805.
* (2E)-7-Carboxy-4-methyl-5-oxohept-2-enoyl-CoA => 7-Carboxy-3-hydroxy-4-methyl-5-oxoheptanoyl-CoA. (2E)-7-Carboxy-4-methyl-5-oxohept-2-enoyl-CoA + H2O <=> 7-Carboxy-3-hydroxy-4-methyl-5-oxoheptanoyl-CoA (R13485, EC 4.2.1.-). Catalysed by enoyl-CoA hydratase: WN72_41530.
* (25R)-3-Oxocholest-4-en-26-oyl-CoA <=> (25S)-3-Oxocholest-4-en-26-oyl-CoA (R13462, EC 5.1.99.4). Catalysed by alpha-methylacyl-CoA racemase: WN72_02640, WN72_35165.
* 3,24-Dioxocholest-4-en-26-oyl-CoA => Propanoyl-CoA + 3-Oxochol-4-en-24-oyl-CoA. 3,24-Dioxocholest-4-en-26-oyl-CoA + CoA <=> 3-Oxochol-4-en-24-oyl-CoA + Propanoyl-CoA (R13467, EC 2.3.1.16). Catalysed by acetyl-CoA acyltransferase: WN72_06095, WN72_35545, WN72_42075, WN72_43805.
* 3,22-Dioxochol-4-en-24-oyl-CoA => Acetyl-CoA + 3-Oxopregnene-20-carboxyl-CoA. 3,22-Dioxochol-4-en-24-oyl-CoA + CoA <=> 3-Oxopregnene-20-carboxyl-CoA + Acetyl-CoA (R13471, EC 2.3.1.16). Catalysed by acetyl-CoA acyltransferase: WN72_06095, WN72_35545, WN72_42075, WN72_43805.
